Two-component system - Pseudobacillus badius
KEGG pathway bbad02020
Organism: Pseudobacillus badius (Prokaryotes > Bacteria > Bacilli > Pseudobacillus)
Derived from the reference map by orthology, which does not show that the pathway is active here.
Class: Environmental Information Processing > Signal transduction

Interactions and regulation (reference wiring, genes placed by orthology):
  Orthophosphate is linked to K7T73_14660 [phoR] (relation type not given).
  K7T73_14660 [phoR] activates K7T73_14665 [phoB1] by phosphorylation.
  K7T73_17915 [degS] activates K7T73_17910 [degU] by phosphorylation.
  Potassium cation activates K7T73_20980 [kdpD].
  K7T73_20980 [kdpD] activates K7T73_20985 [kdpE] by phosphorylation.
  K7T73_20985 [kdpE] induces expression of kdpA, kdpB and kdpC.
  Bacitracin/Ramoplanin A2/Vancomycin is linked to K7T73_01565 [liaS] (relation type not given).
  K7T73_01565 [liaS] activates K7T73_01570 [liaR] by phosphorylation.
  K7T73_01570 [liaR] induces expression of K7T73_01550 [liaI], K7T73_07435 [liaG], K7T73_01565 [liaS] and K7T73_01570 [liaR].
  K7T73_08305 [desK] activates K7T73_08300 [desR] by phosphorylation.
  K7T73_08300 [desR] induces expression of K7T73_08310 [FAD6]/K7T73_10055 [FAD6].
  Oxygen is linked to K7T73_11780 [resE] (relation type not given).
  K7T73_11780 [resE] activates K7T73_11785 [resD] by phosphorylation.
  K7T73_11785 [resD] induces expression of K7T73_05585 [COX15].
  walK activates K7T73_19760 [vicR] by phosphorylation.
  Oxygen is linked to K7T73_18240 [nreB] (relation type not given).
  K7T73_16745 [atoC] induces expression of K7T73_14550 [atoD], K7T73_20380 [atoE] and K7T73_14400 [ACAT]/K7T73_14580 [ACAT]/K7T73_18920 [ACAT].
  The complex of K7T73_06325 [cheA]/K7T73_14430 [cheA] + K7T73_01330 [mcp] group (K7T73_01330 [mcp], K7T73_04535 [mcp], K7T73_04715 [mcp], K7T73_08035 [mcp], K7T73_08855 [mcp], K7T73_10880 [mcp], K7T73_11765 [mcp], K7T73_16905 [mcp], K7T73_17545 [mcp], K7T73_18175 [mcp], K7T73_18495 [mcp], K7T73_18800 [mcp], K7T73_19810 [mcp], K7T73_21315 [mcp]) + K7T73_06330 [cheW]/K7T73_12000 [cheW] activates K7T73_06275 [cheY]/K7T73_07210 [cheY], K7T73_06320 [cheB] and K7T73_05375 [cheV] by phosphorylation.
  K7T73_06320 [cheB] inhibits K7T73_01330 [mcp] group by demethylation.
  K7T73_11595 [cheR]/K7T73_14425 [cheR] activates K7T73_01330 [mcp] group by methylation.
  K7T73_08425 [kinA] activates K7T73_18870 [spo0F] by phosphorylation.
  K7T73_18870 [spo0F] activates K7T73_13970 [spo0B] by phosphorylation.
  K7T73_13970 [spo0B] activates spo0A by phosphorylation.
  K7T73_05315 [kinD] activates K7T73_18870 [spo0F] and spo0A by phosphorylation.
  (S)-Malate is linked to dcuS (relation type not given).
  dcuS activates K7T73_17190 [malR].
  K7T73_17190 [malR] induces expression of K7T73_05225 [ME2]/K7T73_14725 [ME2].
  flgM inhibits K7T73_06345 [fliA].

Genes:
  K7T73_14660: PAS domain-containing protein [K07636; EC 2.7.13.3]
  K7T73_14665: response regulator transcription factor [K07658]
  K7T73_13245: PstS family phosphate ABC transporter substrate-binding protein [K02040]
  K7T73_15475: flagellin [K02406]
  K7T73_17695: flagellin [K02406]
  K7T73_17705: flagellin [K02406]
  K7T73_06345: FliA/WhiG family RNA polymerase sigma factor [K02405]
  motA (K7T73_03175): flagellar motor stator protein MotA [K02556]
  motP (K7T73_14930): flagellar motor protein MotP [K02556]
  K7T73_20980: sensor histidine kinase KdpD [K07646; EC 2.7.13.3]
  K7T73_20985: response regulator transcription factor [K07667]
  kdpA (K7T73_20975): potassium-transporting ATPase subunit KdpA [K01546]
  kdpB (K7T73_20970): potassium-transporting ATPase subunit KdpB [K01547; EC 7.2.2.6]
  kdpC (K7T73_20965): potassium-transporting ATPase subunit KdpC [K01548]
  K7T73_11780: HAMP domain-containing protein [K07651; EC 2.7.13.3]
  K7T73_11785: response regulator transcription factor [K07775]
  K7T73_05585: heme A synthase [K02259; EC 1.17.99.9]
  walK (K7T73_19755): cell wall metabolism sensor histidine kinase WalK [K07652; EC 2.7.13.3]
  K7T73_19760: response regulator transcription factor [K07668]
  dnaA (K7T73_00005): chromosomal replication initiator protein DnaA [K02313]
  K7T73_19710: ABC transporter ATP-binding protein [K11631]
  K7T73_19705: ABC transporter permease [K11632]
  mprF (K7T73_16925): bifunctional lysylphosphatidylglycerol flippase/synthetase MprF [K14205; EC 2.3.2.3]
  K7T73_03550: sensor histidine kinase [K11633; EC 2.7.13.3]
  K7T73_03545: ABC transporter ATP-binding protein [K11635]
  K7T73_03540: ABC transporter permease [K11636]
  K7T73_11160: M15 family metallopeptidase [K07260; EC 3.4.17.14]
  K7T73_08425: PAS domain S-box protein [K02491; EC 2.7.13.3]
  K7T73_15765: kinase-associated lipoprotein B [K06347]
  K7T73_05315: two-component sensor histidine kinase [K13532; EC 2.7.13.3]
  K7T73_18870: response regulator [K02490]
  K7T73_13970: sporulation initiation phosphotransferase B [K06375; EC 2.7.-.-]
  spo0A (K7T73_12110): sporulation transcription factor Spo0A [K07699]
  dcuS (K7T73_17195): DcuS/MalK family sensor histidine kinase [K11614; EC 2.7.13.3]
  K7T73_17190: response regulator [K11615]
  K7T73_05225: NAD-dependent malic enzyme [K00027; EC 1.1.1.38]
  K7T73_14725: NAD-dependent malic enzyme [K00027; EC 1.1.1.38]
  K7T73_21600: response regulator transcription factor [K08083]
  K7T73_15480: carbon storage regulator [K03563]
  csrA (K7T73_17710): carbon storage regulator CsrA [K03563]
  K7T73_17915: histidine kinase [K07777; EC 2.7.13.3]
  K7T73_17910: response regulator transcription factor [K07692]
  K7T73_08305: sensor histidine kinase [K07778; EC 2.7.13.3]
  K7T73_08300: response regulator transcription factor [K07693]
  K7T73_08310: fatty acid desaturase [K10255; EC 1.14.19.23, 1.14.19.45]
  K7T73_10055: fatty acid desaturase [K10255; EC 1.14.19.23, 1.14.19.45]
  K7T73_01565: sensor histidine kinase [K11617; EC 2.7.13.3]
  K7T73_01570: response regulator transcription factor [K11618]
  K7T73_01550: flagellar basal body rod protein [K11619]
  K7T73_07435: DUF4097 domain-containing protein [K11621]
  K7T73_01560: cell wall-active antibiotics response protein [K11622]
  K7T73_18240: PAS domain-containing sensor histidine kinase [K07683; EC 2.7.13.3]
  K7T73_09435: CpaF/VirB11 family protein [K02283; EC 7.4.2.8]
  K7T73_20150: CpaF/VirB11 family protein [K02283; EC 7.4.2.8]
  glnA (K7T73_04760): type I glutamate--ammonia ligase [K01915; EC 6.3.1.2]
  glnA (K7T73_06765): type I glutamate--ammonia ligase [K01915; EC 6.3.1.2]
  K7T73_16745: sigma-54 dependent transcriptional regulator [K07714]
  K7T73_14550: CoA transferase subunit A [K01034; EC 2.8.3.8, 2.8.3.9]
  K7T73_20380: short-chain fatty acid transporter [K02106]
  K7T73_14400: acetyl-CoA C-acyltransferase [K00626; EC 2.3.1.9]
  K7T73_14580: thiolase family protein [K00626; EC 2.3.1.9]
  K7T73_18920: acetyl-CoA C-acetyltransferase [K00626; EC 2.3.1.9]
  rpoN (K7T73_17095): RNA polymerase factor sigma-54 [K03092]
  K7T73_11595: protein-glutamate O-methyltransferase CheR [K00575; EC 2.1.1.80]
  K7T73_14425: protein-glutamate O-methyltransferase CheR [K00575; EC 2.1.1.80]
  K7T73_01330: methyl-accepting chemotaxis protein [K03406]
  K7T73_04535: HAMP domain-containing protein [K03406]
  K7T73_04715: HAMP domain-containing protein [K03406]
  K7T73_08035: methyl-accepting chemotaxis protein [K03406]
  K7T73_08855: CZB domain-containing protein [K03406]
  K7T73_10880: methyl-accepting chemotaxis protein [K03406]
  K7T73_11765: methyl-accepting chemotaxis protein [K03406]
  K7T73_16905: HAMP domain-containing methyl-accepting chemotaxis protein [K03406]
  K7T73_17545: methyl-accepting chemotaxis protein [K03406]
  K7T73_18175: methyl-accepting chemotaxis protein [K03406]
  K7T73_18495: HAMP domain-containing protein [K03406]
  K7T73_18800: methyl-accepting chemotaxis protein [K03406]
  K7T73_19810: methyl-accepting chemotaxis protein [K03406]
  K7T73_21315: methyl-accepting chemotaxis protein [K03406]
  K7T73_06330: chemotaxis protein CheW [K03408]
  K7T73_12000: chemotaxis protein CheW [K03408]
  K7T73_06325: chemotaxis protein CheA [K03407; EC 2.7.13.3]
  K7T73_14430: response regulator [K03407; EC 2.7.13.3]
  K7T73_06275: response regulator [K03413]
  K7T73_07210: response regulator [K03413]
  K7T73_06320: chemotaxis response regulator protein-glutamate methylesterase [K03412; EC 3.1.1.61, 3.5.1.44]
  K7T73_05375: chemotaxis protein [K03415]
  K7T73_21575: TRAP transporter large permease [K11690]
  glsA (K7T73_02660): glutaminase A [K01425; EC 3.5.1.2]
  K7T73_01205: helix-turn-helix transcriptional regulator [K07720]
  K7T73_05435: cytochrome ubiquinol oxidase subunit I [K00425; EC 7.1.1.7]
  K7T73_18230: cytochrome ubiquinol oxidase subunit I [K00425; EC 7.1.1.7]
  K7T73_19535: cytochrome ubiquinol oxidase subunit I [K00425; EC 7.1.1.7]
  K7T73_05440: cytochrome d ubiquinol oxidase subunit II [K00426; EC 7.1.1.7]
  K7T73_18225: cytochrome d ubiquinol oxidase subunit II [K00426; EC 7.1.1.7]
  K7T73_19540: cytochrome d ubiquinol oxidase subunit II [K00426; EC 7.1.1.7]
  K7T73_18180: low molecular weight phosphotyrosine protein phosphatase [K25307; EC 3.1.3.48]
  wecB (K7T73_18775): UDP-N-acetylglucosamine 2-epimerase (non-hydrolyzing) [K01791; EC 5.1.3.14]
  K7T73_18565: nucleotide sugar dehydrogenase [K02472; EC 1.1.1.336]
  flgM (K7T73_17740): flagellar biosynthesis anti-sigma factor FlgM [K02398]
